A KEGG organism pathway
Organism: Endozoicomonas euniceicola (Prokaryotes > Bacteria > other Gammaproteobacteria > Endozoicomonas)
Projected from a reference pathway through KEGG orthologs, so not all of it need apply to this organism.

## Reaction sequence 1
1) D-Fructose 6-phosphate => D-Glucosamine 6-phosphate. L-Glutamine + D-Fructose 6-phosphate <=> L-Glutamate + D-Glucosamine 6-phosphate (R00768, EC 2.6.1.16). Catalysed by glutamine---fructose-6-phosphate transaminase (isomerizing): glmS (NX720_09765).
2) D-Glucosamine 6-phosphate <=> alpha-D-Glucosamine 1-phosphate. alpha-D-Glucosamine 1-phosphate <=> D-Glucosamine 6-phosphate (R02060, EC 5.4.2.10). Catalysed by phosphoglucosamine mutase: glmM (NX720_14905).
3) alpha-D-Glucosamine 1-phosphate => N-Acetyl-alpha-D-glucosamine 1-phosphate. Acetyl-CoA + alpha-D-Glucosamine 1-phosphate <=> CoA + N-Acetyl-alpha-D-glucosamine 1-phosphate (R05332, EC 2.3.1.157). Catalysed by bifunctional UDP-N-acetylglucosamine pyrophosphorylase / glucosamine-1-phosphate N-acetyltransferase: glmU (NX720_09770).
4) N-Acetyl-alpha-D-glucosamine 1-phosphate => UDP-N-acetyl-alpha-D-glucosamine. UTP + N-Acetyl-alpha-D-glucosamine 1-phosphate <=> Diphosphate + UDP-N-acetyl-alpha-D-glucosamine (R00416, EC 2.7.7.23). Catalysed by bifunctional UDP-N-acetylglucosamine pyrophosphorylase / glucosamine-1-phosphate N-acetyltransferase: glmU.
5) UDP-N-acetyl-alpha-D-glucosamine => UDP-N-acetyl-3-(1-carboxyvinyl)-D-glucosamine. Phosphoenolpyruvate + UDP-N-acetyl-alpha-D-glucosamine <=> UDP-N-acetyl-3-(1-carboxyvinyl)-D-glucosamine + Orthophosphate (R00660, EC 2.5.1.7). Catalysed by UDP-N-acetylglucosamine 1-carboxyvinyltransferase: murA (NX720_16580).
6) UDP-N-acetyl-3-(1-carboxyvinyl)-D-glucosamine => UDP-N-acetylmuramate. UDP-N-acetylmuramate + NAD+ <=> UDP-N-acetyl-3-(1-carboxyvinyl)-D-glucosamine + NADH + H+ (R03191, EC 1.3.1.98). Catalysed by UDP-N-acetylmuramate dehydrogenase: murB (NX720_01590). Alternatively: UDP-N-acetylmuramate + NADP+ <=> UDP-N-acetyl-3-(1-carboxyvinyl)-D-glucosamine + NADPH + H+ (R03192, EC 1.3.1.98). Catalysed by UDP-N-acetylmuramate dehydrogenase: murB.

## Reaction sequence 2
1) 1,6-Anhydro-N-acetyl-beta-muramate => N-Acetylmuramic acid 6-phosphate. ATP + 1,6-Anhydro-N-acetyl-beta-muramate + H2O <=> ADP + N-Acetylmuramic acid 6-phosphate (R12755, EC 2.7.1.170). Catalysed by anhydro-N-acetylmuramic acid kinase: NX720_05490.
2) N-Acetylmuramic acid 6-phosphate => N-Acetylmuramate. N-Acetylmuramic acid 6-phosphate + H2O <=> N-Acetylmuramate + Orthophosphate (R11785, EC 3.1.3.105). Catalysed by N-acetyl-D-muramate 6-phosphate phosphatase: NX720_22690.
3) N-Acetylmuramate => N-Acetylmuramic acid alpha-1-phosphate. N-Acetylmuramate + ATP <=> N-Acetylmuramic acid alpha-1-phosphate + ADP (R11024, EC 2.7.1.221). Catalysed by N-acetylmuramate 1-kinase: NX720_18900.
4) N-Acetylmuramic acid alpha-1-phosphate => UDP-N-acetylmuramate. N-Acetylmuramic acid alpha-1-phosphate + UTP <=> UDP-N-acetylmuramate + Diphosphate (R11025, EC 2.7.7.99). Catalysed by N-acetyl-alpha-D-muramate 1-phosphate uridylyltransferase: NX720_18905.

## Reaction sequence 3
1) alpha-D-Glucose => alpha-D-Glucose 6-phosphate. ATP + alpha-D-Glucose <=> ADP + alpha-D-Glucose 6-phosphate (R01786, EC 2.7.1.2). Catalysed by glucokinase: glk (NX720_06915).
2) alpha-D-Glucose 6-phosphate <=> D-Glucose 1-phosphate. D-Glucose 1-phosphate <=> alpha-D-Glucose 6-phosphate (R00959, EC 5.4.2.2). Catalysed by phosphoglucomutase: pgm (NX720_05125).
3) D-Glucose 1-phosphate <=> UDP-glucose. UTP + D-Glucose 1-phosphate <=> Diphosphate + UDP-glucose (R00289, EC 2.7.7.9). Catalysed by UTP--glucose-1-phosphate uridylyltransferase: galU (NX720_11740), galU (NX720_23225).

## Reaction sequence 4
1) D-Fructose 6-phosphate <=> D-Mannose 6-phosphate. D-Mannose 6-phosphate <=> D-Fructose 6-phosphate (R00772, EC 5.3.1.8). Catalysed by mannose-6-phosphate isomerase: manA (NX720_11580).
2) D-Mannose 6-phosphate <=> D-Mannose 1-phosphate (R01818, EC 5.4.2.8). Catalysed by phosphomannomutase: cpsG (NX720_11590).
3) D-Mannose 1-phosphate <=> GDP-mannose. GTP + D-Mannose 1-phosphate <=> Diphosphate + GDP-mannose (R00885, EC 2.7.7.13). Catalysed by mannose-1-phosphate guanylyltransferase: NX720_11585.

## Reaction sequence 5
1) alpha-D-Galactose => alpha-D-Galactose 1-phosphate. ATP + alpha-D-Galactose <=> ADP + alpha-D-Galactose 1-phosphate (R01092, EC 2.7.1.6). Catalysed by galactokinase: galK (NX720_14610).
2) alpha-D-Galactose 1-phosphate <=> UDP-alpha-D-galactose. UDP-glucose + alpha-D-Galactose 1-phosphate <=> D-Glucose 1-phosphate + UDP-alpha-D-galactose (R00955, EC 2.7.7.12). Catalysed by UDPglucose--hexose-1-phosphate uridylyltransferase: NX720_14615.

## Further reactions
N-Acetyl-D-glucosamine => N-Acetyl-D-glucosamine 6-phosphate. ATP + N-Acetyl-D-glucosamine <=> ADP + N-Acetyl-D-glucosamine 6-phosphate (R01201, EC 2.7.1.59). Catalysed by N-acetylglucosamine kinase: NX720_19200.
UDP-glucose <=> UDP-alpha-D-galactose (R00291, EC 5.1.3.2). Catalysed by UDP-glucose 4-epimerase: galE (NX720_14620), galE (NX720_05970).
D-Glucosamine 6-phosphate => D-Fructose 6-phosphate. D-Glucosamine 6-phosphate + H2O <=> D-Fructose 6-phosphate + Ammonia (R00765, EC 3.5.99.6). Catalysed by glucosamine-6-phosphate deaminase: nagB (NX720_15035).
N-Acetyl-D-glucosamine 6-phosphate => D-Glucosamine 6-phosphate. N-Acetyl-D-glucosamine 6-phosphate + H2O <=> D-Glucosamine 6-phosphate + Acetate (R02059, EC 3.5.1.25). Catalysed by N-acetylglucosamine-6-phosphate deacetylase: nagA (NX720_15040).
N-Acetyl-D-glucosamine => N-Acetyl-D-glucosamine 6-phosphate. Protein N(pi)-phospho-L-histidine + N-Acetyl-D-glucosamine <=> Protein histidine + N-Acetyl-D-glucosamine 6-phosphate (R05199, EC 2.7.1.193). Catalysed by sugar PTS system EIIA component: crr (NX720_19315); N-acetylglucosamine PTS system EIICBA or EIICB component: nagE (NX720_15030).
N-Acetyl-D-glucosamine => N-Acetyl-alpha-D-glucosamine 1-phosphate. N-Acetyl-D-glucosamine + ATP <=> N-Acetyl-alpha-D-glucosamine 1-phosphate + ADP (R08968, EC 2.7.1.162, 2.7.1.-). Catalysed by N-acetylmuramate 1-kinase: NX720_18900.
Chitobiose => N-Acetyl-D-glucosamine. Chitobiose + H2O <=> 2 N-Acetyl-D-glucosamine (R00022, EC 3.2.1.52). Catalysed by beta-N-acetylhexosaminidase: nagZ (NX720_25015).
N-Acetylmuramate => N-Acetylmuramic acid 6-phosphate. N-Acetylmuramate + Protein N(pi)-phospho-L-histidine <=> N-Acetylmuramic acid 6-phosphate + Protein histidine (R08559, EC 2.7.1.192). Catalysed by sugar PTS system EIIA component: crr.
alpha-D-Glucose 6-phosphate <=> beta-D-Fructose 6-phosphate (R02740, EC 5.3.1.9). Catalysed by glucose-6-phosphate isomerase: pgi (NX720_12840).
alpha-D-Glucose 6-phosphate <=> D-Fructose 6-phosphate (R13199, EC 5.3.1.9). Catalysed by glucose-6-phosphate isomerase: pgi.
D-Glucose 1-phosphate <=> ADP-glucose. ATP + D-Glucose 1-phosphate <=> Diphosphate + ADP-glucose (R00948, EC 2.7.7.27). Catalysed by glucose-1-phosphate adenylyltransferase: glgC (NX720_05120).
D-Glucose => alpha-D-Glucose 6-phosphate. Protein N(pi)-phospho-L-histidine + D-Glucose <=> Protein histidine + alpha-D-Glucose 6-phosphate (R02738, EC 2.7.1.199). Catalysed by sugar PTS system EIIA component: crr; glucose PTS system EIICB or EIICBA component: ptsG (NX720_19275), ptsG (NX720_19335).

## Other genes on the map
NX720_10345: NAD(P)H-flavin reductase [K00523; EC 1.17.1.1]

Name of this pathway: Amino sugar and nucleotide sugar metabolism - Endozoicomonas euniceicola
KEGG pathway eei00520
Class: Metabolism > Glycan biosynthesis and metabolism

## Modules complete in this genome
UDP-Glc biosynthesis, Glc => UDP-Glc (M00549)
UDP-Gal biosynthesis, Gal => UDP-Gal (M00554)
UDP-GlcNAc biosynthesis, prokaryotes, Fru-6P => UDP-GlcNAc (M00909)
UDP-MurNAc biosynthesis, Fru-6P => UDP-MurNAc (M00995)
UDP-MurNAc biosynthesis, anhMurNAc => UDP-MurNAc (M00996)
GDP-Man biosynthesis, Fru-6P => GDP-Man (M01000)
